Organism: Streptococcus bovimastitidis. Proteins placed by automatic annotation (unreviewed entries).

Sub-pathway: GMP from guanine
Step 1 of 1: hypoxanthine phosphoribosyltransferase (EC 2.4.2.8). Genes: A9Q68_08200 (A0A1L8MMJ2)
  GMP + diphosphate = guanine + 5-phospho-alpha-D-ribose 1-diphosphate [RHEA:25424]
  IMP + diphosphate = hypoxanthine + 5-phospho-alpha-D-ribose 1-diphosphate [RHEA:17973]

Pathway: GMP biosynthesis via salvage pathway (purine metabolism) in Streptococcus bovimastitidis.
